Pathway: Cysteine and methionine metabolism - Dermacoccus nishinomiyaensis
KEGG pathway dni00270
Organism: Dermacoccus nishinomiyaensis (Prokaryotes > Bacteria > Actinomycetota > Dermacoccus)
Projected from a reference pathway through KEGG orthologs, so not all of it need apply to this organism.
Class: Metabolism > Amino acid metabolism

Cysteine and methionine are sulfur-containing amino acids. Cysteine is synthesized from serine through different pathways in different organism groups. In bacteria and plants, cysteine is converted from serine (via acetylserine) by transfer of hydrogen sulfide. In animals, methionine-derived homocysteine is used as sulfur source and its condensation product with serine (cystathionine) is converted to cysteine. Cysteine is metabolized to pyruvate in multiple routes. Methionine is an essential amino acid, which animals cannot synthesize. In bacteria and plants, methionine is synthesized from aspartate. S-Adenosylmethionine (SAM), synthesized from methionine and ATP, is a methyl group donor in many important transfer reactions including DNA methylation for regulation of gene expression. SAM may also be used to regenerate methionine in the methionine salvage pathway.

## Methionine degradation (module M00035, complete in this genome)
1. L-Methionine => S-Adenosyl-L-methionine. Orthophosphate + Diphosphate + S-Adenosyl-L-methionine <=> ATP + L-Methionine + H2O (R00177, EC 2.5.1.6). Catalysed by S-adenosylmethionine synthetase: HX89_08305.
2. S-Adenosyl-L-methionine => S-Adenosyl-L-homocysteine. S-Adenosyl-L-methionine + DNA cytosine <=> S-Adenosyl-L-homocysteine + 5-Methylcytosine in DNA (R04858, EC 2.1.1.37). Catalysed by DNA (cytosine-5)-methyltransferase 1: HX89_06955.
3. S-Adenosyl-L-homocysteine => L-Homocysteine. S-Adenosyl-L-homocysteine + H2O <=> Adenosine + L-Homocysteine (R00192, EC 3.13.2.1). Catalysed by adenosylhomocysteinase: HX89_10185.
4. L-Serine + L-Homocysteine => L-Cystathionine. L-Serine + L-Homocysteine <=> L-Cystathionine + H2O (R01290, EC 4.2.1.22). Catalysed by cystathionine beta-synthase: HX89_07140.

## Cysteine biosynthesis, serine => cysteine (module M00021, complete in this genome)
1. L-Serine <=> O-Acetyl-L-serine. L-Serine + Acetyl-CoA <=> O-Acetyl-L-serine + CoA (R00586, EC 2.3.1.30). Catalysed by serine O-acetyltransferase: HX89_02235.
2. O-Acetyl-L-serine + Hydrogen sulfide => L-Cysteine. O-Acetyl-L-serine + Hydrogen sulfide <=> L-Cysteine + Acetate (R00897, EC 2.5.1.47). Catalysed by cysteine synthase: HX89_02230.

## Methionine biosynthesis, aspartate => homoserine => methionine (module M00017, partly present)
1. L-Aspartate => 4-Phospho-L-aspartate. ATP + L-Aspartate <=> ADP + 4-Phospho-L-aspartate (R00480, EC 2.7.2.4). Catalysed by aspartate kinase: HX89_13050.
2. 4-Phospho-L-aspartate => L-Aspartate 4-semialdehyde. L-Aspartate 4-semialdehyde + Orthophosphate + NADP+ <=> 4-Phospho-L-aspartate + NADPH + H+ (R02291, EC 1.2.1.11). Catalysed by aspartate-semialdehyde dehydrogenase: HX89_13040, HX89_13045.
3. L-Aspartate 4-semialdehyde <=> L-Homoserine. L-Homoserine + NAD+ <=> L-Aspartate 4-semialdehyde + NADH + H+ (R01773, EC 1.1.1.3). Catalysed by homoserine dehydrogenase: HX89_04755. Alternatively: L-Homoserine + NADP+ <=> L-Aspartate 4-semialdehyde + NADPH + H+ (R01775, EC 1.1.1.3). Catalysed by homoserine dehydrogenase: HX89_04755.
4. L-Homoserine <=> O-Succinyl-L-homoserine. Succinyl-CoA + L-Homoserine <=> CoA + O-Succinyl-L-homoserine (R01777, EC 2.3.1.46). Catalysed by homoserine O-acetyltransferase/O-succinyltransferase: HX89_05860.
5. O-Succinyl-L-homoserine => L-Cystathionine. O-Succinyl-L-homoserine + L-Cysteine <=> L-Cystathionine + Succinate (R03260, EC 2.5.1.48). Catalysed by cystathionine gamma-synthase: HX89_09850, HX89_11085.
6. From the product of step 3: L-Homoserine => O-Phospho-L-homoserine. ATP + L-Homoserine <=> ADP + O-Phospho-L-homoserine (R01771, EC 2.7.1.39). Catalysed by homoserine kinase: HX89_04765.
7. O-Phospho-L-homoserine => L-Cystathionine. Reaction R13363. No gene is listed for this step.
8. L-Cystathionine => L-Homocysteine. Reaction R01286. No gene is listed for this step.
9. L-Homocysteine => L-Methionine. 5-Methyltetrahydrofolate + L-Homocysteine <=> Tetrahydrofolate + L-Methionine (R00946, EC 2.1.1.13). Catalysed by 5-methyltetrahydrofolate--homocysteine methyltransferase: HX89_07440.

## Further reactions
5'-Methylthioadenosine => 5-Methylthio-D-ribose. 5'-Methylthioadenosine + H2O <=> Adenine + 5-Methylthio-D-ribose (R01401, EC 3.2.2.9). Catalysed by adenosylhomocysteine nucleosidase: HX89_07120.
5'-Methylthioadenosine => S-Methyl-5-thio-D-ribose 1-phosphate. 5'-Methylthioadenosine + Orthophosphate <=> Adenine + S-Methyl-5-thio-D-ribose 1-phosphate (R01402, EC 2.4.2.28). Catalysed by purine-nucleoside/S-methyl-5'-thioadenosine phosphorylase / adenosine deaminase: HX89_05945.
S-Adenosyl-L-homocysteine => S-Ribosyl-L-homocysteine. S-Adenosyl-L-homocysteine + H2O <=> S-Ribosyl-L-homocysteine + Adenine (R00194, EC 3.2.2.9). Catalysed by adenosylhomocysteine nucleosidase: HX89_07120.
Methanethiol => L-Methionine. O-Acetyl-L-homoserine + Methanethiol <=> L-Methionine + Acetate (R00651, EC 2.5.1.49). Catalysed by O-acetylhomoserine (thiol)-lyase: HX89_06750.
L-Homoserine => O-Acetyl-L-homoserine. Acetyl-CoA + L-Homoserine <=> CoA + O-Acetyl-L-homoserine (R01776, EC 2.3.1.31). Catalysed by homoserine O-acetyltransferase/O-succinyltransferase: HX89_05860.
O-Acetyl-L-homoserine => L-Homocysteine. O-Acetyl-L-homoserine + Hydrogen sulfide <=> L-Homocysteine + Acetate (R01287, EC 2.5.1.49). Catalysed by O-acetylhomoserine (thiol)-lyase: HX89_06750.
O-Acetyl-L-homoserine => L-Homocysteine. O-Acetyl-L-homoserine + Thiosulfate + Thioredoxin + H+ <=> L-Homocysteine + Sulfite + Thioredoxin disulfide + Acetate (R02026). Catalysed by cystathionine gamma-synthase: HX89_09850, HX89_11085; O-acetylhomoserine (thiol)-lyase: HX89_06750.
O-Acetyl-L-homoserine => L-Cystathionine. O-Acetyl-L-homoserine + L-Cysteine <=> L-Cystathionine + Acetate (R03217, EC 2.5.1.48). Catalysed by cystathionine gamma-synthase: HX89_09850, HX89_11085.
O-Succinyl-L-homoserine => 2-Oxobutanoate. O-Succinyl-L-homoserine + H2O <=> 2-Oxobutanoate + Succinate + Ammonia (R00999, EC 2.5.1.48). Catalysed by cystathionine gamma-synthase: HX89_09850, HX89_11085.
2-Oxobutanoate <=> (S)-2-Aminobutanoate. (S)-2-Aminobutanoate + 2-Oxoglutarate <=> 2-Oxobutanoate + L-Glutamate (R10991, EC 2.6.1.42). Catalysed by branched-chain amino acid aminotransferase: HX89_05145, HX89_06715.
O-Succinyl-L-homoserine => L-Homocysteine. O-Succinyl-L-homoserine + Hydrogen sulfide <=> L-Homocysteine + Succinate (R01288, EC 2.5.1.48, 2.5.1.-). Catalysed by cystathionine gamma-synthase: HX89_09850, HX89_11085; O-succinylhomoserine sulfhydrylase: HX89_08920.
Mercaptopyruvate => 3-Mercaptolactate. 3-Mercaptolactate + NAD+ <=> Mercaptopyruvate + NADH + H+ (R03104, EC 1.1.1.27). Catalysed by L-lactate dehydrogenase: ldh (HX89_04265).
Mercaptopyruvate => Pyruvate. Mercaptopyruvate + Thioredoxin <=> Hydrogen sulfide + Pyruvate + Thioredoxin disulfide (R03105, EC 2.8.1.2). Catalysed by thiosulfate/3-mercaptopyruvate sulfurtransferase: HX89_09065.
L-Serine => Dehydroalanine. L-Serine <=> Dehydroalanine + H2O (R00590, EC 4.3.1.17). Catalysed by L-serine dehydratase: HX89_09540.
O-Phospho-L-serine <=> 3-Phosphonooxypyruvate. O-Phospho-L-serine + 2-Oxoglutarate <=> 3-Phosphonooxypyruvate + L-Glutamate (R04173, EC 2.6.1.52). Catalysed by phosphoserine aminotransferase: HX89_11555.
3-Phosphonooxypyruvate <=> 3-Phospho-D-glycerate. 3-Phospho-D-glycerate + NAD+ <=> 3-Phosphonooxypyruvate + NADH + H+ (R01513, EC 1.1.1.95). Catalysed by D-3-phosphoglycerate dehydrogenase / 2-oxoglutarate reductase: HX89_05815.
O-Phospho-L-serine => L-Cysteine. O-Phospho-L-serine + Hydrogen sulfide <=> L-Cysteine + Orthophosphate (R07274, EC 2.5.1.47). Catalysed by cysteine synthase: HX89_02230.
(2R)-3-Sulfolactate <=> 3-Sulfopyruvate. (2R)-3-Sulfolactate + NAD+ <=> 3-Sulfopyruvate + NADH + H+ (R07136, EC 1.1.1.37). Catalysed by malate dehydrogenase: HX89_03955.

## Compounds on the reference map, across all species
S-Adenosyl-L-methionine; S-Adenosyl-L-homocysteine; Pyruvate; L-Alanine; L-Aspartate; Glutathione; Sulfate; L-Serine; L-Methionine; Sulfite; L-Cysteine; 2-Oxobutanoate; L-Homocysteine; 5'-Methylthioadenosine; 3-Phospho-D-glycerate; L-Homoserine; Hydrogen sulfide; Methanethiol; L-Aspartate 4-semialdehyde; L-Cystine; L-Cysteate; 3-Sulfino-L-alanine; D-Cysteine; Mercaptopyruvate; O-Acetyl-L-serine; O-Phospho-L-serine; O-Acetyl-L-homoserine; O-Succinyl-L-homoserine; S-Adenosylmethioninamine; 4-Methylthio-2-oxobutanoic acid; 1-Aminocyclopropane-1-carboxylate; L-Homocystine; Thiocysteine; Dehydroalanine; L-Cystathionine; (S)-2-Aminobutanoate; L-Methionine S-oxide; 4-Phospho-L-aspartate; 5-Methylthio-D-ribose; N-Formylmethionine; 3-Phosphonooxypyruvate; S-Inosyl-L-homocysteine; S-Ribosyl-L-homocysteine; S-Methyl-5-thio-D-ribose 1-phosphate; S-Methyl-5-thio-D-ribulose 1-phosphate; Nicotianamine; Aminoacyl-L-methionine; S-Glutathionyl-L-cysteine; 3-Sulfinylpyruvate; 3-Sulfopyruvate; 3-Mercaptolactate; S-Sulfo-L-cysteine; Ethylene; 3-(Methylthio)propanoate; Sulfur dioxide; 1-Deoxy-D-xylulose 5-phosphate; HSO3-; (S)-3-Sulfolactate; (2R)-3-Sulfolactate; 1,2-Dihydroxy-5-(methylthio)pent-1-en-3-one; 2,3-Diketo-5-methylthiopentyl-1-phosphate; 2-Hydroxy-3-keto-5-methylthiopentenyl-1-phosphate; N-Acyl-L-homoserine lactone; 5'-S-Methyl-5'-thioinosine; gamma-L-Glutamyl-L-2-aminobutyrate; Ophthalmate; S-Methyl-1-thio-D-xylulose 5-phosphate

## Modules complete in this genome
Cysteine biosynthesis, serine => cysteine (M00021)
Methionine degradation (M00035)

## Related pathways
Glycolysis / Gluconeogenesis; Alanine, aspartate and glutamate metabolism; Glycine, serine and threonine metabolism; Valine, leucine and isoleucine biosynthesis; Taurine and hypotaurine metabolism; Glutathione metabolism; Pyruvate metabolism; Propanoate metabolism; Pantothenate and CoA biosynthesis; Terpenoid backbone biosynthesis; Sulfur metabolism
